One subsystem of EMBL GEMs Methylibium petroleiphilum PM1, a genome-scale metabolic model of Methylibium petroleiphilum PM1: 20 reactions and 26 genes.
The model file names no subsystems; reactions are grouped by the subsystem or pathway that their identifiers have in BiGG, VMH, KEGG or MetaCyc, so a group may be only a fragment of its pathway.

- D-Erythrose 4-phosphate + H2O + Phosphoenolpyruvate -> 2-Dehydro-3-deoxy-D-arabino-heptonate 7-phosphate + Phosphate in the cytosol. 3-deoxy-D-arabino-heptulosonate 7-phosphate synthetase (EC 2.5.1.54), encoded by WP_011831344.1.
- 2-Dehydro-3-deoxy-D-arabino-heptonate 7-phosphate -> 3-Dehydroquinate + Phosphate in the cytosol. 3-dehydroquinate synthase (EC 4.2.3.4), encoded by WP_011830683.1.
- 3-Dehydroquinate -> 3-Dehydroshikimate + H2O in the cytosol. 3-dehydroquinate dehydratase, irreversible (EC 4.2.1.10), encoded by WP_011830781.1.
- 3-Dehydroshikimate + H+ + NADPH <-> NADP+ + Shikimate in the cytosol. Shikimate dehydrogenase (EC 1.1.1.282), encoded by WP_011830777.1.
- ATP + Shikimate -> ADP + H+ + Shikimate 5-phosphate in the cytosol. Shikimate kinase (EC 2.7.1.71), encoded by WP_011830684.1.
- Phosphoenolpyruvate + Shikimate 5-phosphate <-> 5-O-(1-Carboxyvinyl)-3-phosphoshikimate + Phosphate in the cytosol. 3-phosphoshikimate 1-carboxyvinyltransferase (EC 2.5.1.19), encoded by WP_011829835.1 or WP_011829836.1.
- 5-O-(1-Carboxyvinyl)-3-phosphoshikimate -> Chorismate + Phosphate in the cytosol. Chorismate synthase (EC 4.2.3.5), encoded by WP_011829024.1.
- Chorismate + L-Glutamine -> Anthranilate + L-Glutamate + H+ + Pyruvate in the cytosol. Anthranilate synthase (EC 4.1.3.27), encoded by WP_011828739.1 or WP_011829913.1 or (WP_011831035.1 and WP_011831036.1).
- Anthranilate + 5-Phospho-alpha-D-ribose 1-diphosphate -> Diphosphate + N-(5-Phospho-D-ribosyl)anthranilate in the cytosol. Anthranilate phosphoribosyltransferase (EC 2.4.2.18), encoded by WP_011829913.1 or WP_011831034.1.
- N-(5-Phospho-D-ribosyl)anthranilate -> 1-(2-Carboxyphenylamino)-1-deoxy-D-ribulose 5-phosphate in the cytosol. Phosphoribosylanthranilate isomerase (irreversible) (EC 5.3.1.24), encoded by WP_011829751.1.
- 1-(2-Carboxyphenylamino)-1-deoxy-D-ribulose 5-phosphate + H+ -> C'-(3-Indolyl)-glycerol 3-phosphate + CO2 + H2O in the cytosol. Indole-3-glycerol-phosphate synthase (EC 4.1.1.48), encoded by WP_011831033.1.
- C'-(3-Indolyl)-glycerol 3-phosphate + L-Serine -> Glyceraldehyde 3-phosphate + H2O + L-Tryptophan in the cytosol. Tryptophan synthase (indoleglycerol phosphate) (EC 4.2.1.20), encoded by WP_011829749.1 and WP_011829750.1.
- C'-(3-Indolyl)-glycerol 3-phosphate -> Glyceraldehyde 3-phosphate + Indole in the cytosol. Tryptophan synthase (indoleglycerol phosphate) (EC 4.2.1.20), encoded by WP_011829749.1.
- Indole + L-Serine -> H2O + L-Tryptophan in the cytosol. Tryptophan synthase (indole) (EC 4.2.1.20), encoded by WP_011829750.1.
- 2-Oxoglutarate + L-Phenylalanine <-> L-Glutamate + Phenylpyruvate in the cytosol. Phenylalanine transaminase (EC 2.6.1.9), encoded by WP_011827784.1 or WP_011828432.1 or WP_011828996.1 or WP_011829542.1 or WP_011829886.1 or WP_011830034.1 or WP_011831125.1 or WP_011831255.1.
- 2-Oxoglutarate + L-Tyrosine <-> 3-(4-Hydroxyphenyl)pyruvate + L-Glutamate in the cytosol. Tyrosine transaminase (EC 2.6.1.1, 2.6.1.5, 2.6.1.57), encoded by WP_011827784.1 or WP_011828432.1 or WP_011828996.1 or WP_011829542.1 or WP_011829886.1 or WP_011831255.1.
- 3-(4-Hydroxyphenyl)pyruvate + CoA + Ferredoxin (oxidized form 4:2) <-> CO2 + H+ + 4 Hydroxyphenylacetyl CoA C29H42N7O18P3S + Ferredoxin (reduced form 4:2) in the cytosol. Indolepyruvate ferredoxin oxidoreductase (hydroxyphenylpyvurate), no gene assigned.
- Chorismate -> Prephenate in the cytosol. Chorismate mutase (EC 5.4.99.5), encoded by WP_011829834.1.
- NAD+ + Prephenate -> 3-(4-Hydroxyphenyl)pyruvate + CO2 + NADH in the cytosol. Prephenate dehydrogenase (EC 1.3.1.12), encoded by WP_011829835.1.
- H+ + Prephenate -> CO2 + H2O + Phenylpyruvate in the cytosol. Prephenate dehydratase (EC 4.2.1.91), encoded by WP_011829834.1.

Genes: WP_011829913.1, WP_011831034.1, WP_011828739.1, WP_011831035.1, WP_011831036.1, WP_011829834.1, WP_011829024.1, WP_011831344.1, WP_011830683.1, WP_011830781.1, WP_011831033.1, WP_011827784.1, WP_011828432.1, WP_011828996.1, WP_011829542.1, WP_011829886.1, WP_011830034.1, WP_011831125.1, WP_011831255.1, WP_011829835.1, WP_011829751.1, WP_011829836.1, WP_011830777.1, WP_011830684.1, WP_011829749.1, WP_011829750.1

Subsystem: Tyrosine, Tryptophan, and Phenylalanine Metabolism